Glycerophospholipid metabolism in Agrococcus jenensis

Class: Membrane lipid metabolism. Proteins placed by automatic annotation (unreviewed entries).

Member: glycerol-3-phosphate dehydrogenase [NAD(P)(+)] (EC 1.1.1.94); glycerol-3-phosphate dehydrogenase (NAD(+)) (EC 1.1.1.8). Genes: gpsA (EDD26_0081, A0A3N2ANU5)
  sn-glycerol 3-phosphate + NAD(+) = dihydroxyacetone phosphate + NADH + H(+) [RHEA:11092]
  sn-glycerol 3-phosphate + NADP(+) = dihydroxyacetone phosphate + NADPH + H(+) [RHEA:11096]
